Regulon: L484_008539 targets
Species: Morus notabilis
Database: PlantRegMap
Method: promoter scan with the factor's binding motif, no further support

Genes with the motif in their promoter (755):
L484_021006, L484_024564, L484_027409, L484_005393, L484_020925, L484_002482, L484_027294, L484_019863, L484_009001, L484_002170, L484_016019, L484_025162, L484_009819, L484_016885, L484_027041, L484_024103, L484_000985, L484_004685, L484_025090, L484_010212, L484_002481, L484_021769, L484_018346, L484_024621, Ethylene-responsive,
L484_027612, L484_011039, L484_004194, L484_000211, L484_021665, L484_010161, L484_018455, L484_011005, L484_015552, L484_008501, L484_004475, Superoxide, L484_013577, L484_021957, L484_026288, L484_013845, L484_008471, L484_023841, L484_024881, L484_011704, L484_017060, L484_013713, L484_022042, L484_007535, L484_006243,
L484_019844, L484_027493, L484_025819, L484_018025, L484_020420, L484_001767, L484_007910, L484_000675, L484_022775, L484_020957, L484_020322, L484_006952, L484_021938, L484_009376, L484_023830, L484_028089, L484_024139, L484_012339, L484_002594, L484_021317, L484_015246, L484_001213, L484_024121, L484_010542, L484_007907,
L484_014137, L484_007084, L484_016552, L484_011107, Protein, L484_022236, L484_000407, L484_010944, L484_020442, L484_023147, L484_019640, L484_016705, L484_008838, L484_012983, L484_011348, L484_011753, L484_018668, L484_025330, L484_022181, L484_007601, L484_023842, L484_017636, L484_003857, L484_006094, L484_007752,
L484_023233, L484_004177, L484_001436, L484_000611, L484_008034, L484_013048, L484_007766, L484_001288, L484_002346, L484_007348, L484_027124, L484_024020, L484_004630, L484_002029, L484_017456, L484_018568, L484_008589, L484_027869, L484_004473, L484_003975, L484_003443, L484_016126, L484_027172, L484_025567, L484_010997,
L484_022698, L484_014141, L484_001530, L484_012181, L484_018550, L484_025017, L484_009726, L484_023709, L484_026030, L484_002684, L484_014754, L484_024337, L484_000403, L484_021091, L484_026060, L484_002259, L484_010570, L484_020246, L484_028037, L484_007138, L484_022343, L484_019372, L484_009798, L484_019205, L484_020008,
L484_006189, L484_016110, L484_001300, L484_007473, L484_020626, L484_025020, L484_016538, L484_015319, L484_017746, L484_016583, L484_011719, L484_022822, G-type, L484_005994, L484_011041, L484_006932, L484_013587, L484_015654, L484_019702, L484_023827, L484_009277, L484_017087, L484_015855, L484_009905, L484_011835,
L484_017796, L484_013753, L484_013147, L484_001050, L484_008242, L484_028054, L484_011094, L484_007681, L484_006115, L484_006690, L484_004900, L484_012752, L484_002812, L484_019280, L484_009312, L484_021081, L484_023508, L484_000860, L484_011744, L484_010143, L484_021941, L484_026626, L484_014409, L484_026196, L484_009508,
L484_024562, L484_014926, MATE, L484_016615, L484_026794, L484_003531, L484_001545, L484_001655, L484_007906, L484_018370, L484_009752, L484_024761, L484_002235, L484_013771, L484_020958, L484_026594, L484_012411, L484_012216, L484_006736, L484_016884, L484_016514, L484_001632, L484_012450, L484_024839, L484_021490,
L484_012876, L484_008372, L484_021310, L484_015676, L484_008732, L484_019416, L484_007269, L484_004655, L484_010591, L484_002692, L484_005037, L484_005987, L484_017820, L484_017629, L484_000607, L484_012540, L484_025906, L484_021486, L484_001916, L484_003122, L484_017987, L484_022277, L484_006652, L484_021854, L484_027838,
L484_013207, L484_009515, L484_011605, L484_023644, L484_002500, L484_023206, L484_016578, L484_024507, L484_007626, L484_022057, L484_012223, L484_022463, L484_002464, L484_020689, L484_015894, L484_001546, L484_008661, L484_013313, L484_019565, L484_019289, L484_015588, L484_011431, L484_020478, L484_008398, L484_024033,
L484_007381, L484_016247, L484_026022, L484_023377, L484_020799, L484_027419, L484_017168, L484_020191, L484_002979, L484_019902, L484_001677, L484_022826, L484_006257, L484_003786, L484_021249, L484_013724, L484_025691, L484_019963, L484_000988, L484_015045, L484_018621, L484_026302, L484_011350, L484_025439, L484_010054,
L484_001212, L484_011185, L484_003115, L484_009456, L484_004588, L484_009328, L484_006827, L484_024113, L484_023143, L484_018110, L484_010512, L484_007683, L484_012600, L484_005400, L484_014142, L484_014326, L484_016425, L484_003938, L484_026189, L484_009968, L484_012749, L484_008029, L484_010630, L484_015799, L484_025195,
L484_010157, L484_000176, L484_012941, L484_014416, L484_023799, L484_013246, L484_019626, L484_021834, L484_021828, L484_023467, L484_023875, L484_009911, L484_022833, L484_021677, L484_017887, L484_024255, L484_025427, L484_008472, L484_026262, L484_003993, L484_020553, L484_001010, L484_025640, L484_004293, L484_007258,
L484_006922, L484_019031, L484_004567, L484_016212, L484_022041, L484_026461, L484_025818, L484_016614, L484_013034, L484_006346, L484_020443, L484_013052, L484_003190, L484_013173, L484_011911, L484_017897, L484_018572, L484_002811, L484_002284, L484_003617, L484_002499, L484_004735, L484_002740, L484_009258, L484_010321,
L484_013682, L484_001006, L484_017429, L484_002517, L484_018451, L484_008420, L484_024797, L484_027221, L484_012828, L484_021816, L484_001028, L484_011291, L484_004462, L484_001180, L484_021789, L484_020852, L484_005862, L484_016663, L484_022607, L484_027253, L484_007890, L484_023835, L484_005237, L484_027388, L484_011071,
L484_025021, L484_025060, L484_010592, L484_019071, L484_016190, L484_013010, L484_007664, L484_023650, L484_027220, L484_023027, L484_020987, L484_019676, L484_003612, L484_024795, L484_020807, L484_004647, L484_026635, L484_006333, L484_014998, L484_021254, L484_007230, L484_010502, L484_025406, L484_006135, L484_016347,
L484_018654, L484_015212, L484_006997, L484_006510, L484_015074, L484_004995, L484_018201, L484_015666, L484_025218, L484_001989, L484_018740, L484_025506, L484_002666, L484_000991, L484_015270, L484_002115, L484_000933, L484_026558, L484_013569, L484_006216, L484_020278, L484_003276, L484_025547, L484_004401, L484_003979,
L484_019419, L484_012073, L484_017864, L484_002121, L484_014538, L484_002344, L484_021206, L484_025715, L484_001739, L484_000758, L484_027066, L484_017981, L484_005244, L484_013725, L484_027016, L484_012149, L484_023680, L484_027525, L484_006265, L484_022087, L484_017346, L484_022335, L484_020520, L484_025308, L484_011568,
L484_015371, L484_009177, L484_016736, L484_021217, L484_009424, L484_027812, L484_013772, L484_015524, L484_005470, L484_006025, L484_019260, L484_017658, L484_002250, L484_026795, L484_023441, L484_013738, L484_010554, L484_021478, L484_008064, L484_004469, L484_019679, L484_003743, L484_023026, L484_024487, L484_014632,
L484_014034, Homogentisate, L484_015929, L484_016324, L484_004409, L484_023505, L484_024450, L484_007175, L484_015380, L484_011874, L484_001778, L484_005956, L484_020772, L484_007002, L484_003275, L484_017379, L484_009786, L484_005570, L484_021284, L484_015443, L484_005841, L484_023103, L484_027518, L484_011489, L484_026887,
L484_024249, L484_010963, L484_010353, L484_024784, L484_013405, L484_018509, L484_014559, L484_005018, L484_018299, L484_008340, L484_014086, L484_014303, L484_001481, L484_006011, L484_022159, L484_000625, L484_002245, L484_009502, L484_011805, L484_016645, L484_012597, L484_015576, L484_013492, L484_025061, L484_002318,
L484_009557, L484_015766, L484_019954, L484_016892, L484_005424, L484_008725, L484_006321, L484_002363, L484_011722, L484_015591, L484_007307, L484_023146, L484_016524, L484_016922, L484_006015, L484_007148, L484_025973, L484_021495, L484_022532, L484_014691, L484_002209, L484_019636, L484_022289, L484_002286, L484_002858,
L484_019553, L484_026237, L484_014617, L484_002635, L484_012487, L484_016309, L484_025329, L484_005761, L484_028022, L484_017435, L484_010480, L484_003953, L484_014908, L484_006527, L484_014833, L484_009363, L484_012008, L484_001747, L484_023025, L484_000620, L484_028076, L484_016484, L484_008743, L484_002407, L484_011603,
L484_007071, L484_006409, L484_002007, L484_025992, L484_003140, L484_019076, L484_000891, L484_002620, L484_020488, L484_004259, L484_020583, L484_012448, L484_026361, L484_009915, L484_026410, L484_003062, L484_016246, L484_005460, L484_005215, L484_009705, L484_001974, L484_022617, L484_006122, L484_003086, L484_015698,
L484_008512, L484_015771, L484_027054, L484_006912, L484_007684, L484_020009, L484_001560, L484_016812, L484_002805, L484_001631, L484_002577, L484_023375, L484_018367, L484_003387, L484_000237, L484_008121, L484_024527, L484_021810, L484_016971, L484_020116, L484_004138, L484_017934, L484_022472, L484_013120, L484_013927,
L484_008243, L484_008959, L484_024087, L484_002892, L484_006237, L484_011112, L484_007260, L484_027142, L484_003511, L484_019973, L484_006154, L484_023286, L484_024940, L484_008461, L484_002127, L484_022979, L484_020437, L484_018656, L484_004935, L484_020205, L484_026362, L484_010525, L484_015323, L484_005230, L484_017367,
L484_021257, L484_019703, L484_010639, L484_014469, L484_001401, L484_015667, L484_014573, L484_018485, L484_007077, L484_013554, L484_024484, L484_005141, L484_016504, L484_002621, L484_021772, L484_024471, L484_020426, L484_001538, L484_000205, L484_024554, L484_011999, L484_003520, L484_018610, L484_026408, L484_024336,
L484_026093, L484_012969, L484_007127, L484_023846, L484_010876, L484_019077, L484_015520, L484_026573, L484_012935, L484_007805, L484_001684, L484_014579, L484_018574, L484_007720, L484_007464, L484_027752, L484_009598, L484_020255, L484_010010, L484_025474, L484_025300, L484_020519, L484_023719, L484_014836, L484_025842,
L484_004836, L484_012180, L484_007182, L484_015250, L484_009382, L484_023412, L484_009683, L484_014225, L484_009093, L484_001262, L484_012336, L484_016378, L484_020982, L484_018952, L484_007842, L484_019646, L484_004572, L484_007735, L484_004558, L484_012069, L484_012255, L484_012751, L484_003921, L484_001528, L484_002521,
L484_000214, L484_001034, L484_004841, L484_020449, L484_020271
